MapMan bin: Protein biosynthesis > ribosome biogenesis > large ribosomal subunit (LSU) > LSU proteome > component RPL18a
Species: Aquilegia oxysepala
Database: MapMan bin assignment (PLAZA 5.0)
Identifier: 17.1.2.1.19
Parent bin: Protein biosynthesis > ribosome biogenesis > large ribosomal subunit (LSU) > LSU proteome

Genes assigned to this bin (2):
- Aqoxy1G01730
- Aqoxy7G03413
